Organism: Candidatus Reidiella endopervernicosa. Proteins placed by automatic annotation (unreviewed entries).

Sub-pathway: 2-amino-4-hydroxy-6-hydroxymethyl-7,8-dihydropteridine diphosphate from 7,8-dihydroneopterin triphosphate
Step 3 of 4: dihydroneopterin aldolase (EC 4.1.2.25); 7,8-dihydroneopterin epimerase (EC 5.1.99.8). Genes: folB (HUE57_00745, A0A6N0HRG0)
  7,8-dihydroneopterin = 6-hydroxymethyl-7,8-dihydropterin + glycolaldehyde [RHEA:10540]
  7,8-dihydroneopterin = 7,8-dihydromonapterin [RHEA:45328]

Sub-pathway: 7,8-dihydrofolate from 2-amino-4-hydroxy-6-hydroxymethyl-7,8-dihydropteridine diphosphate and 4-aminobenzoate
Step 2 of 2: tetrahydrofolate synthase (EC 6.3.2.17); dihydrofolate synthase (EC 6.3.2.12). Genes: folC (HUE57_08585, A0A6N0HVA2)
  (6S)-5,6,7,8-tetrahydrofolyl-(gamma-L-Glu)(n) + L-glutamate + ATP = (6S)-5,6,7,8-tetrahydrofolyl-(gamma-L-Glu)(n+1) + ADP + phosphate + H(+) [RHEA:10580]
  7,8-dihydropteroate + L-glutamate + ATP = 7,8-dihydrofolate + ADP + phosphate + H(+) [RHEA:23584]
  10-formyltetrahydrofolyl-(gamma-L-Glu)(n) + L-glutamate + ATP = 10-formyltetrahydrofolyl-(gamma-L-Glu)(n+1) + ADP + phosphate + H(+) [RHEA:51904]
  (6R)-5,10-methylenetetrahydrofolyl-(gamma-L-Glu)(n) + L-glutamate + ATP = (6R)-5,10-methylenetetrahydrofolyl-(gamma-L-Glu)(n+1) + ADP + phosphate + H(+) [RHEA:51912]

Sub-pathway: 5,6,7,8-tetrahydrofolate from 7,8-dihydrofolate
Step 1 of 1: dihydrofolate reductase (EC 1.5.1.3). Genes: folA (HUE57_06185, A0A6N0HUK2)
  (6S)-5,6,7,8-tetrahydrofolate + NADP(+) = 7,8-dihydrofolate + NADPH + H(+) [RHEA:15009]

Not placed at a step:
Other members. Genes: folK (HUE57_07995, A0A6N0HVN2), folK (HUE57_00740, A0A6N0I0X0)

Pathway: tetrahydrofolate biosynthesis (cofactor biosynthesis) in Candidatus Reidiella endopervernicosa.
